alpha-Linolenic acid metabolism - Hibiscus syriacus (Rose-of-Sharon)
KEGG pathway hsyr00592
Organism: Hibiscus syriacus (Rose-of-Sharon) (Eukaryotes > Plants > Eudicots > Mallow family)
Genes are placed on KEGG's reference pathway by orthology. The organism may not use every step.
Class: Metabolism > Lipid metabolism

## Jasmonic acid biosynthesis (module M00113, complete in this genome)
Step 1: (9Z,12Z,15Z)-Octadecatrienoic acid => 13(S)-HPOT. (9Z,12Z,15Z)-Octadecatrienoic acid + Oxygen <=> 13(S)-HPOT (R07869, EC 1.13.11.12). Catalysed by lipoxygenase: 120117513, 120117514, 120119334, 120151271, 120153194, 120157188, 120175952, 120179709, 120192787, 120201595, 120204075, 120204081, 120211090, 120215324.
Step 2: 13(S)-HPOT => (9Z,15Z)-(13S)-12,13-Epoxyoctadeca-9,11,15-trienoic acid. 13(S)-HPOT <=> (9Z,15Z)-(13S)-12,13-Epoxyoctadeca-9,11,15-trienoic acid + H2O (R07863, EC 4.2.1.92). Catalysed by hydroperoxide dehydratase: 120118647, 120156943, 120157697, 120180700, 120183313, 120191221, 120198959, 120218622.
Step 3: (9Z,15Z)-(13S)-12,13-Epoxyoctadeca-9,11,15-trienoic acid <=> (9S,13S,15Z)-12-Oxophyto-10,15-dienoate (R03402, EC 5.3.99.6). Catalysed by allene oxide cyclase: 120129720, 120172420, 120181137, 120188875, 120193331, 120209033, 120215996.
Step 4: (9S,13S,15Z)-12-Oxophyto-10,15-dienoate => (9S,13S,15Z)-12-Oxo-10,11-dihydrophyto-15-enoate. (9S,13S,15Z)-12-Oxo-10,11-dihydrophyto-15-enoate + NADP+ <=> (9S,13S,15Z)-12-Oxophyto-10,15-dienoate + NADPH + H+ (R03401, EC 1.3.1.42). Catalysed by 12-oxophytodienoic acid reductase: 120117013, 120117061, 120126379, 120126382, 120134266, 120137670, 120145051, 120158553, 120168837, 120169440, 120169480, 120170693, 120177778, 120184732, 120192445, 120218772.
Step 5: (9S,13S,15Z)-12-Oxo-10,11-dihydrophyto-15-enoate => OPC8-CoA. ATP + (9S,13S,15Z)-12-Oxo-10,11-dihydrophyto-15-enoate + CoA <=> AMP + Diphosphate + OPC8-CoA (R07887, EC 6.2.1.-). Catalysed by OPC-8:0 CoA ligase 1: 120174997.
Step 6: OPC8-CoA => trans-2-Enoyl-OPC8-CoA. OPC8-CoA + FAD <=> trans-2-Enoyl-OPC8-CoA + FADH2 (R07888, EC 1.3.3.6). Catalysed by acyl-CoA oxidase: 120119876, 120132742, 120140570, 120154202, 120160551, 120171331, 120186518, 120186520, 120186799, 120186986, 120192172, 120195172, 120200152, 120204534, 120206718, 120207076, 120212555, 120214064.
Step 7: trans-2-Enoyl-OPC8-CoA => 3-Oxo-OPC8-CoA. 3-Hydroxy-OPC8-CoA <=> trans-2-Enoyl-OPC8-CoA + H2O (R07889, EC 4.2.1.17). Catalysed by enoyl-CoA hydratase/3-hydroxyacyl-CoA dehydrogenase: 120127442, 120127451, 120144839, 120152600, 120156218, 120173517, 120189677, 120211802. Alternatively: 3-Hydroxy-OPC8-CoA + NAD+ <=> 3-Oxo-OPC8-CoA + NADH + H+ (R07890, EC 1.1.1.211, 1.1.1.35). Catalysed by enoyl-CoA hydratase/3-hydroxyacyl-CoA dehydrogenase: 120127442, 120127451, 120144839, 120152600, 120156218, 120173517, 120189677, 120211802.
Step 8: 3-Oxo-OPC8-CoA => OPC6-CoA. OPC6-CoA + Acetyl-CoA <=> CoA + 3-Oxo-OPC8-CoA (R07891, EC 2.3.1.16). Catalysed by acetyl-CoA acyltransferase 1: 120119746, 120130435, 120133145, 120133204, 120143565, 120143566, 120165881, 120165882, 120167705, 120167706, 120168048, 120172295, 120189941, 120219382.
Step 9: OPC6-CoA => trans-2-Enoyl-OPC6-CoA. OPC6-CoA + FAD <=> trans-2-Enoyl-OPC6-CoA + FADH2 (R07892, EC 1.3.3.6). Catalysed by acyl-CoA oxidase: 120119876, 120132742, 120140570, 120154202, 120160551, 120171331, 120186518, 120186520, 120186799, 120186986, 120192172, 120195172, 120200152, 120204534, 120206718, 120207076, 120212555, 120214064.
Step 10: trans-2-Enoyl-OPC6-CoA => 3-Oxo-OPC6-CoA. 3-Hydroxy-OPC6-CoA <=> trans-2-Enoyl-OPC6-CoA + H2O (R07893, EC 4.2.1.17). Catalysed by enoyl-CoA hydratase/3-hydroxyacyl-CoA dehydrogenase: 120127442, 120127451, 120144839, 120152600, 120156218, 120173517, 120189677, 120211802. Alternatively: 3-Hydroxy-OPC6-CoA + NAD+ <=> 3-Oxo-OPC6-CoA + NADH + H+ (R07894, EC 1.1.1.211, 1.1.1.35). Catalysed by enoyl-CoA hydratase/3-hydroxyacyl-CoA dehydrogenase: 120127442, 120127451, 120144839, 120152600, 120156218, 120173517, 120189677, 120211802.
Step 11: 3-Oxo-OPC6-CoA => OPC4-CoA. OPC4-CoA + Acetyl-CoA <=> CoA + 3-Oxo-OPC6-CoA (R07895, EC 2.3.1.16). Catalysed by acetyl-CoA acyltransferase 1: 120119746, 120130435, 120133145, 120133204, 120143565, 120143566, 120165881, 120165882, 120167705, 120167706, 120168048, 120172295, 120189941, 120219382.
Step 12: OPC4-CoA => trans-2-Enoyl-OPC4-CoA. OPC4-CoA + FAD <=> trans-2-Enoyl-OPC4-CoA + FADH2 (R07896, EC 1.3.3.6). Catalysed by acyl-CoA oxidase: 120119876, 120132742, 120140570, 120154202, 120160551, 120171331, 120186518, 120186520, 120186799, 120186986, 120192172, 120195172, 120200152, 120204534, 120206718, 120207076, 120212555, 120214064.
Step 13: trans-2-Enoyl-OPC4-CoA => 3-Oxo-OPC4-CoA. 3-Hydroxy-OPC4-CoA <=> trans-2-Enoyl-OPC4-CoA + H2O (R07897, EC 4.2.1.17). Catalysed by enoyl-CoA hydratase/3-hydroxyacyl-CoA dehydrogenase: 120127442, 120127451, 120144839, 120152600, 120156218, 120173517, 120189677, 120211802. Alternatively: 3-Hydroxy-OPC4-CoA + NAD+ <=> 3-Oxo-OPC4-CoA + NADH + H+ (R07898, EC 1.1.1.211, 1.1.1.35). Catalysed by enoyl-CoA hydratase/3-hydroxyacyl-CoA dehydrogenase: 120127442, 120127451, 120144839, 120152600, 120156218, 120173517, 120189677, 120211802.
Step 14: 3-Oxo-OPC4-CoA => (+)-7-Isojasmonic acid CoA. (+)-7-Isojasmonic acid CoA + Acetyl-CoA <=> CoA + 3-Oxo-OPC4-CoA (R07899, EC 2.3.1.16). Catalysed by acetyl-CoA acyltransferase 1: 120119746, 120130435, 120133145, 120133204, 120143565, 120143566, 120165881, 120165882, 120167705, 120167706, 120168048, 120172295, 120189941, 120219382.
Step 15: (+)-7-Isojasmonic acid CoA => (+)-7-Isojasmonic acid. Reaction R07902. No gene is listed for this step.

## Further reactions
  (9Z,12Z,15Z)-Octadecatrienoic acid => 9(S)-HPOT. (9Z,12Z,15Z)-Octadecatrienoic acid + Oxygen <=> 9(S)-HPOT (R07864, EC 1.13.11.12). Catalysed by lipoxygenase: 120117513, 120117514, 120119334, 120151271, 120153194, 120157188, 120175952, 120179709, 120192787, 120201595, 120204075, 120204081, 120211090, 120215324.
  9(S)-HPOT => 9,10-EOT. 9(S)-HPOT <=> 9,10-EOT + H2O (R07865, EC 4.2.1.92). Catalysed by hydroperoxide dehydratase: 120118647, 120156943, 120157697, 120180700, 120183313, 120191221, 120198959, 120218622.
  (9Z,12Z,15Z)-Octadecatrienoic acid => 2(R)-HPOT. (9Z,12Z,15Z)-Octadecatrienoic acid + Oxygen <=> 2(R)-HPOT (R12775, EC 1.13.11.92). Catalysed by fatty acid alpha-dioxygenase: 120138537, 120138538, 120176149, 120187913.
  3-Hexenal => 3-Hexenol. 3-Hexenal + NADH + H+ <=> 3-Hexenol + NAD+ (R10783, EC 1.1.1.1). Catalysed by alcohol dehydrogenase class-P: 120155677, 120155867, 120155933, 120155934, 120210985, 120218544.
  9-Hydroxy-12-oxo-10(E),15(Z)-octadecadienoic acid => 9-Hydroxy-12-oxo-15(Z)-octadecenoic acid. 9-Hydroxy-12-oxo-10(E),15(Z)-octadecadienoic acid + NADPH + H+ <=> 9-Hydroxy-12-oxo-15(Z)-octadecenoic acid + NADP+ (R12141, EC 1.3.1.-). Catalysed by chloroplastic oxoene reductase: 120120989, 120153244, 120161337.
  (-)-Jasmonic acid => Methyl jasmonate. S-Adenosyl-L-methionine + (-)-Jasmonic acid <=> S-Adenosyl-L-homocysteine + Methyl jasmonate (R05759, EC 2.1.1.141). Catalysed by jasmonate O-methyltransferase: 120113560, 120148457, 120167615, 120216745.
  Phosphatidylcholine => (9Z,12Z,15Z)-Octadecatrienoic acid. Phosphatidylcholine + H2O <=> 1-Acyl-sn-glycero-3-phosphocholine + (9Z,12Z,15Z)-Octadecatrienoic acid (R07859, EC 3.1.1.4). Catalysed by secretory phospholipase A2: 120175615, 120182194, 120219081; TAG lipase / steryl ester hydrolase / phospholipase A2 / LPA acyltransferase: 120113841, 120153911, 120185477.
  Phosphatidylcholine => (9Z,12Z,15Z)-Octadecatrienoic acid. Phosphatidylcholine + H2O <=> 2-Acyl-sn-glycero-3-phosphocholine + (9Z,12Z,15Z)-Octadecatrienoic acid (R07860, EC 3.1.1.32). Catalysed by phospholipase A1: 120136855, 120179900, 120188841, 120201483, 120201486, 120209210, 120217161, 120217263; phospholipase A1: 120137540, 120146904, 120149861, 120217242.

## Modules complete in this genome
  Jasmonic acid biosynthesis (M00113)
